MapMan bin: Chromatin organisation > histone chaperone activities > histone chaperone (NASP)
Species: Lolium perenne
Database: MapMan bin assignment (PLAZA 5.0)
Identifier: 12.2.5
Parent bin: Chromatin organisation > histone chaperone activities

Genes assigned to this bin (9):
V3.Lp_chr2_0G12550, V3.Lp_chr2_0G12552, V3.Lp_chr2_0G12554, V3.Lp_chr2_0G12616, V3.Lp_chr2_0G17710, V3.Lp_chr2_0G17716, V3.Lp_chr4_0G3540, V3.Lp_chr5_0G6902, V3.Lp_chr6_0G1570
